Formaldehyde assimilation via RuMP pathway in Zunongwangia mangrovi

Class: One-carbon metabolism. Proteins placed by automatic annotation (unreviewed entries).

Sub-pathway: D-fructose 6-phosphate from D-ribulose 5-phosphate and formaldehyde
Step 1 of 2: 3-hexulose-6-phosphate synthase (EC 4.1.2.43). Genes: SAMN04487907_10821 (A0A1I1LQ33)
  D-ribulose 5-phosphate + formaldehyde = D-arabino-hex-3-ulose 6-phosphate [RHEA:25201]
